Organism: Triticum aestivum
Source: MapMan bin assignment (PLAZA 5.0)

Genes assigned to this bin (6):
LOC123187970 LOC123044233 LOC123052113 LOC123111953 LOC123103733 LOC123121515

MapMan bin: Multi-process regulation > ppGpp (hyperphosphorylated guanylate) signalling > bifunctional ppGpp synthetase and hydrolase (RSH)
Identifier: 27.13.2
Parent bin: Multi-process regulation > ppGpp (hyperphosphorylated guanylate) signalling
